Pathway: Fatty acid elongation - Penicillium rubens
KEGG pathway pcs00062
Organism: Penicillium rubens (Eukaryotes > Fungi > Ascomycetes > Eurotiomycetes)
The steps and any description are KEGG's general ones. This genome's genes are matched to them by orthology.
Class: Metabolism > Lipid metabolism

Reactions:
  (3S)-3-Hydroxyacyl-CoA <=> trans-2,3-Dehydroacyl-CoA. (3S)-3-Hydroxyacyl-CoA <=> trans-2,3-Dehydroacyl-CoA + H2O (R02685, EC 4.2.1.17). Catalysed by enoyl-CoA hydratase: N7525_004246.
  trans-2,3-Dehydroacyl-CoA => Acyl-CoA. Acyl-CoA + NADP+ <=> trans-2,3-Dehydroacyl-CoA + NADPH + H+ (R07162, EC 1.3.1.38). Catalysed by mitochondrial enoyl-[acyl-carrier protein] reductase / trans-2-enoyl-CoA reductase: N7525_000065.
  (S)-Hydroxyhexanoyl-CoA <=> trans-Hex-2-enoyl-CoA. (S)-Hydroxyhexanoyl-CoA <=> trans-Hex-2-enoyl-CoA + H2O (R04749, EC 4.2.1.17). Catalysed by enoyl-CoA hydratase: N7525_004246.
  trans-Hex-2-enoyl-CoA => Hexanoyl-CoA. trans-Hex-2-enoyl-CoA + NADPH + H+ <=> Hexanoyl-CoA + NADP+ (R06985, EC 1.3.1.38). Catalysed by mitochondrial enoyl-[acyl-carrier protein] reductase / trans-2-enoyl-CoA reductase: N7525_000065.
  (S)-3-Hydroxyoctanoyl-CoA <=> trans-Oct-2-enoyl-CoA. (S)-3-Hydroxyoctanoyl-CoA <=> trans-Oct-2-enoyl-CoA + H2O (R04746, EC 4.2.1.17). Catalysed by enoyl-CoA hydratase: N7525_004246.
  trans-Oct-2-enoyl-CoA => Octanoyl-CoA. Octanoyl-CoA + NADP+ <=> trans-Oct-2-enoyl-CoA + NADPH + H+ (R03776, EC 1.3.1.38). Catalysed by mitochondrial enoyl-[acyl-carrier protein] reductase / trans-2-enoyl-CoA reductase: N7525_000065.
  (S)-Hydroxydecanoyl-CoA <=> trans-Dec-2-enoyl-CoA. (S)-Hydroxydecanoyl-CoA <=> trans-Dec-2-enoyl-CoA + H2O (R04744, EC 4.2.1.17). Catalysed by enoyl-CoA hydratase: N7525_004246.
  trans-Dec-2-enoyl-CoA => Decanoyl-CoA. Decanoyl-CoA + NADP+ <=> trans-Dec-2-enoyl-CoA + NADPH + H+ (R04753, EC 1.3.1.38). Catalysed by mitochondrial enoyl-[acyl-carrier protein] reductase / trans-2-enoyl-CoA reductase: N7525_000065.
  (S)-3-Hydroxydodecanoyl-CoA <=> 2-trans-Dodecenoyl-CoA. (S)-3-Hydroxydodecanoyl-CoA <=> 2-trans-Dodecenoyl-CoA + H2O (R04170, EC 4.2.1.17). Catalysed by enoyl-CoA hydratase: N7525_004246.
  2-trans-Dodecenoyl-CoA => Lauroyl-CoA. Lauroyl-CoA + NADP+ <=> 2-trans-Dodecenoyl-CoA + NADPH + H+ (R03856, EC 1.3.1.38). Catalysed by mitochondrial enoyl-[acyl-carrier protein] reductase / trans-2-enoyl-CoA reductase: N7525_000065.
  (S)-3-Hydroxytetradecanoyl-CoA <=> trans-Tetradec-2-enoyl-CoA. (S)-3-Hydroxytetradecanoyl-CoA <=> trans-Tetradec-2-enoyl-CoA + H2O (R04740, EC 4.2.1.17). Catalysed by enoyl-CoA hydratase: N7525_004246.
  trans-Tetradec-2-enoyl-CoA => Tetradecanoyl-CoA. Tetradecanoyl-CoA + NADP+ <=> trans-Tetradec-2-enoyl-CoA + NADPH + H+ (R03989, EC 1.3.1.38). Catalysed by mitochondrial enoyl-[acyl-carrier protein] reductase / trans-2-enoyl-CoA reductase: N7525_000065.
  (S)-3-Hydroxyhexadecanoyl-CoA <=> trans-Hexadec-2-enoyl-CoA. (S)-3-Hydroxyhexadecanoyl-CoA <=> trans-Hexadec-2-enoyl-CoA + H2O (R04738, EC 4.2.1.17). Catalysed by enoyl-CoA hydratase: N7525_004246.
  trans-Hexadec-2-enoyl-CoA => Palmitoyl-CoA. Palmitoyl-CoA + NADP+ <=> trans-Hexadec-2-enoyl-CoA + NADPH + H+ (R01278, EC 1.3.1.38). Catalysed by mitochondrial enoyl-[acyl-carrier protein] reductase / trans-2-enoyl-CoA reductase: N7525_000065.
  Palmitoyl-CoA => Hexadecanoic acid. Palmitoyl-CoA + H2O <=> CoA + Hexadecanoic acid (R01274, EC 3.1.2.22). Catalysed by palmitoyl-protein thioesterase: N7525_002491.
  Malonyl-CoA + Very-long-chain acyl-CoA => Very-long-chain 3-oxoacyl-CoA. Very-long-chain acyl-CoA + Malonyl-CoA <=> Very-long-chain 3-oxoacyl-CoA + CO2 + CoA (R10825, EC 2.3.1.199). Catalysed by fatty acid elongase 3: N7525_008393.
  Very-long-chain 3-oxoacyl-CoA => Very-long-chain (3R)-3-hydroxyacyl-CoA. Very-long-chain (3R)-3-hydroxyacyl-CoA + NADP+ <=> Very-long-chain 3-oxoacyl-CoA + NADPH + H+ (R10826, EC 1.1.1.330). Catalysed by 17beta-estradiol 17-dehydrogenase / very-long-chain 3-oxoacyl-CoA reductase: N7525_006264, N7525_009957.
  Very-long-chain (3R)-3-hydroxyacyl-CoA => Very-long-chain trans-2,3-dehydroacyl-CoA. Very-long-chain (3R)-3-hydroxyacyl-CoA <=> Very-long-chain trans-2,3-dehydroacyl-CoA + H2O (R10827, EC 4.2.1.134). Catalysed by very-long-chain (3R)-3-hydroxyacyl-CoA dehydratase: N7525_005093.
  Very-long-chain trans-2,3-dehydroacyl-CoA => Long-chain acyl-CoA. Very-long-chain acyl-CoA + NADP+ <=> Very-long-chain trans-2,3-dehydroacyl-CoA + NADPH + H+ (R10828, EC 1.3.1.93). Catalysed by very-long-chain enoyl-CoA reductase: N7525_005536.

Modules complete in this genome:
  Fatty acid elongation in endoplasmic reticulum (M00415)
